Organism: Chlamydomonas reinhardtii
Source: MapMan bin assignment (MapMan 3, JGI v5.5)

60S subunit (2):
CHLRE_12g494050v5, CHLRE_09g391097v5

MapMan bin: protein > synthesis > ribosome biogenesis;protein > synthesis > ribosomal protein > eukaryotic
Parent bin: protein > synthesis > ribosome biogenesis;protein > synthesis > ribosomal protein
Child terms with annotated genes: protein > synthesis > ribosome biogenesis;protein > synthesis > ribosomal protein > eukaryotic > 60S subunit (2)
